Nicotinate and nicotinamide metabolism - Parasphaerochaeta coccoides
KEGG pathway scc00760
Organism: Parasphaerochaeta coccoides (Prokaryotes > Bacteria > Spirochaetota > Parasphaerochaeta)
Derived from the reference map by orthology, which does not show that the pathway is active here.
Class: Metabolism > Metabolism of cofactors and vitamins

Reactions
Nicotinate D-ribonucleotide <=> Deamino-NAD+. ATP + Nicotinate D-ribonucleotide <=> Diphosphate + Deamino-NAD+ (R03005, EC 2.7.7.18). Catalysed by nicotinate-nucleotide adenylyltransferase: Spico_1000.
Deamino-NAD+ => NAD+. ATP + Deamino-NAD+ + L-Glutamine + H2O <=> AMP + Diphosphate + NAD+ + L-Glutamate (R00257, EC 6.3.5.1). Catalysed by NAD+ synthase (glutamine-hydrolysing): Spico_1349.
Nicotinate D-ribonucleotide <=> Nicotinate. Nicotinate D-ribonucleotide + Diphosphate + ADP + Orthophosphate <=> Nicotinate + 5-Phospho-alpha-D-ribose 1-diphosphate + ATP + H2O + H+ (R01724, EC 6.3.4.21). Catalysed by nicotinate phosphoribosyltransferase: Spico_0916.
Nicotinate D-ribonucleotide => Nicotinate D-ribonucleoside. Nicotinate D-ribonucleotide + H2O <=> Nicotinate D-ribonucleoside + Orthophosphate (R03346, EC 3.1.3.5). Catalysed by 5'-nucleotidase: Spico_1730; 5'/3'-nucleotidase: Spico_1231.
Nicotinate D-ribonucleoside <=> Nicotinate. Nicotinate D-ribonucleoside + Orthophosphate <=> Nicotinate + alpha-D-Ribose 1-phosphate + H+ (R02295, EC 2.4.2.1). Catalysed by purine-nucleoside phosphorylase: Spico_0066; purine-nucleoside phosphorylase: Spico_1108.
Nicotinamide D-ribonucleotide <=> NAD+. ATP + Nicotinamide D-ribonucleotide <=> Diphosphate + NAD+ (R00137, EC 2.7.7.18). Catalysed by nicotinate-nucleotide adenylyltransferase: Spico_1000.
NAD+ => NADP+. ATP + NAD+ <=> ADP + NADP+ (R00104, EC 2.7.1.23). Catalysed by NAD+ kinase: Spico_0661.
NAD+ => Nicotinamide. NAD+ + Histone N6-acetyl-L-lysine + H2O <=> Nicotinamide + Histone-L-lysine + O-Acetyl-ADP-ribose + H+ (R10633, EC 2.3.1.286). Catalysed by NAD-dependent protein deacetylase/lipoamidase: Spico_0486.
NAD+ => Nicotinamide. NAD+ + Protein N6-acetyl-L-lysine + H2O <=> Nicotinamide + Protein lysine + O-Acetyl-ADP-ribose + H+ (R10634, EC 2.3.1.286). Catalysed by NAD-dependent protein deacetylase/lipoamidase: Spico_0486.
NAD+ <=> NADP+. NADPH + NAD+ + H+ <=> NADP+ + NADH + H+ (R13176, EC 7.1.1.1). Catalysed by proton-translocating NAD(P)+ transhydrogenase subunit alpha: Spico_1503, Spico_1504; proton-translocating NAD(P)+ transhydrogenase subunit beta: Spico_1502.
Nicotinamide D-ribonucleotide => Nicotinamide-beta-riboside. Nicotinamide D-ribonucleotide + H2O <=> Nicotinamide-beta-riboside + Orthophosphate (R02323, EC 3.1.3.5). Catalysed by 5'-nucleotidase: Spico_1730; 5'/3'-nucleotidase: Spico_1231.
Nicotinamide-beta-riboside <=> Nicotinamide. Nicotinamide-beta-riboside + Orthophosphate <=> Nicotinamide + alpha-D-Ribose 1-phosphate (R02294, EC 2.4.2.1). Catalysed by purine-nucleoside phosphorylase: Spico_0066; purine-nucleoside phosphorylase: Spico_1108.
